Gut microbiome atlas model msp_1239: Glutathione metabolism
Organism: unclassified Christensenellaceae-Catabacteriaceae (metagenomic species pangenome msp_1239)
3 reactions.
The model file names no subsystems; reactions are grouped by the subsystem or pathway that their identifiers have in BiGG, VMH, KEGG or MetaCyc, so a group may be only a fragment of its pathway.

- NADP + Isocitrate => NADPH + CO2 + 2-Oxoglutarate in the cytosol. Isocitrate:NADP+ oxidoreductase (decarboxylating) (EC 1.1.1.42), no gene assigned.
- H2O + GSH <=> L-Glutamate + Cys-Gly in the cytosol. glutathione hydralase (periplasmic) (EC 2.3.2.2, 3.4.11.4), no gene assigned.
- H2O + Cys-Gly <=> Glycine + L-Cysteine in the cytosol. membrane alanyl aminopeptidase (EC 3.4.11.2, 3.4.11.1, 3.4.11.23, 3.4.13.3), no gene assigned.